# Multi-process regulation > phosphatidylinositol and inositol phosphate system > biosynthesis > phosphatidylinositol synthase (PIS)

Organism: Durio zibethinus
Source: MapMan bin assignment (PLAZA 5.0)

Genes assigned to this bin (2):
- Duzib052G1000
- Duzib248G0985

Identifier: 27.5.1.1
Parent bin: Multi-process regulation > phosphatidylinositol and inositol phosphate system > biosynthesis
